AGORA2 Campylobacter hominis ATCC BAA 381: Butanoate metabolism
Organism: Campylobacter hominis ATCC BAA 381
3 reactions and 2 genes.

- crotonoyl-CoA(4-) + H+ + NADH ⇌ Butanoyl-CoA + NAD+ in the cytosol. acyl-CoA dehydrogenase (butanoyl-CoA) (EC 1.3.8.1), encoded by 6666666.58932.peg.1161.
- H+ + trans-Hex-2-enoyl-CoA + NADH ⇌ Hexanoyl-CoA (n-C6:0CoA) + NAD+ in the cytosol. acyl-CoA dehydrogenase (hexanoyl-CoA) (EC 1.3.8.1), encoded by 6666666.58932.peg.1161.
- H2O + NADP+ + Succinic semialdehyde ⇌ 2 H+ + NADPH + Succinate in the cytosol. succinate-semialdehyde dehydrogenase (NADP), reversible (EC 1.2.1.16), encoded by 6666666.58932.peg.1478.

Genes: 6666666.58932.peg.1161, 6666666.58932.peg.1478